A KEGG organism pathway
Organism: Sorex fumeus (smoky shrew) (Eukaryotes > Animals > Mammals > Eulipotyphla)
Projected from a reference pathway through KEGG orthologs, so not all of it need apply to this organism.

## Interactions and regulation (reference wiring, genes placed by orthology)
  Key: -> activation, -| inhibition, => induced expression, =| repressed expression, --- binding, -+- dissociation, ..> indirect effect, -/- lost interaction, ... state change.
  MDM2 -| TP53
  CREBBP/EP300 -| TP53
  PSMC1 -| RB1

## Genes
  PKM (130036837): (RefSeq) pyruvate kinase PKM isoform X1 [K00873; EC 2.7.1.40]
  PIK3CA (130020125): (RefSeq) phosphatidylinositol 4,5-bisphosphate 3-kinase catalytic subunit alpha isoform [K00922; EC 2.7.1.153]
  PIK3CD (130020360): (RefSeq) phosphatidylinositol 4,5-bisphosphate 3-kinase catalytic subunit delta isoform isoform X1 [K00922; EC 2.7.1.153]
  PIK3CB (130030750): (RefSeq) phosphatidylinositol 4,5-bisphosphate 3-kinase catalytic subunit beta isoform [K00922; EC 2.7.1.153]
  CDK1 (130017244): (RefSeq) cyclin-dependent kinase 1 [K02087; EC 2.7.11.22, 2.7.11.23]
  CDK4 (130026983): (RefSeq) cyclin-dependent kinase 4 [K02089; EC 2.7.11.22]
  CDK6 (130027502): (RefSeq) cyclin-dependent kinase 6 [K02091; EC 2.7.11.22]
  ATP6V0D2 (130021347): V-type H+-transporting ATPase subunit d [K02146]
  ATP6V0D1 (130043534): V-type H+-transporting ATPase subunit d [K02146]
  BAD (130039811): Bcl-2-antagonist of cell death [K02158]
  BAX (130043928): apoptosis regulator BAX [K02159]
  CASP3 (130023746): (RefSeq) caspase-3 [K02187; EC 3.4.22.56]
  CDK2 (130029159): (RefSeq) cyclin-dependent kinase 2 isoform X1 [K02206; EC 2.7.11.22]
  CHEK1 (130024250): (RefSeq) serine\/threonine-protein kinase Chk1 [K02216; EC 2.7.11.1]
  POLB (130026084): (RefSeq) DNA polymerase beta [K02330; EC 2.7.7.7, 4.2.99.-]
  NFKB1 (130023569): nuclear factor NF-kappa-B p105 subunit [K02580]
  PIK3R1 (130021713): (RefSeq) phosphatidylinositol 3-kinase regulatory subunit alpha isoform X1 [K02649]
  PIK3R2 (130028969): (RefSeq) phosphatidylinositol 3-kinase regulatory subunit beta [K02649]
  PIK3R3 (130039072): (RefSeq) phosphatidylinositol 3-kinase regulatory subunit gamma [K02649]
  HRAS (130039909): GTPase HRas isoform X1 [K02833]
  PSMC1 (130042003): 26S proteasome regulatory subunit T2 [K03062]
  TBP (130033266): transcription initiation factor TFIID TATA-box-binding protein [K03120]
  TBPL1 (130034418): transcription initiation factor TFIID TATA-box-binding protein [K03120]
  TBPL2 (130042016): transcription initiation factor TFIID TATA-box-binding protein [K03120]
  GTF2B (130031738): transcription initiation factor TFIIB [K03124]
  GTF2E1 (130018572): transcription initiation factor TFIIE subunit alpha [K03136]
  GTF2H1 (130039099): transcription initiation factor TFIIH subunit 1 [K03141]
  GTF2H2 (130021798): transcription initiation factor TFIIH subunit 2 [K03142]
  GTF2H3 (130039518): transcription initiation factor TFIIH subunit 3 [K03143]
  GTF2H4 (130035774): transcription initiation factor TFIIH subunit 4 [K03144]
  LTBR (130016175): lymphotoxin beta receptor TNFR superfamily member 3 [K03159]
  TRADD (130043612): tumor necrosis factor receptor type 1-associated DEATH domain protein [K03171]
  TRAF1 (130045826): TNF receptor-associated factor 1 [K03172]
  TRAF2 (130040883): (RefSeq) TNF receptor-associated factor 2 isoform X1 [K03173; EC 2.3.2.27]
  TRAF3 (130023116): TNF receptor-associated factor 3 [K03174]
  CDC20 (130039101): cell division cycle 20, cofactor of APC complex [K03363]
  SKP2 (130021316): F-box and leucine-rich repeat protein 1 (S-phase kinase-associated protein 2) [K03875]
  C3 (130018868): (RefSeq) complement C3 [K03990]
  CCR3 (130037899): C-C chemokine receptor type 3 [K04178]
  CCR4 (130037834): C-C chemokine receptor type 4 [K04179]
  130037901: C-C chemokine receptor type 5-like [K04180]
  CCR8 (130037507): C-C chemokine receptor type 8 [K04183]
  PRKACA (130028691): cAMP-dependent protein kinase catalytic subunit alpha [K04345; EC 2.7.11.11]
  PRKACB (130032069): cAMP-dependent protein kinase catalytic subunit beta isoform X1 [K04345; EC 2.7.11.11]
  GRB2 (130045178): growth factor receptor-bound protein 2 [K04364]
  MAPK1 (130029757): mitogen-activated protein kinase 1 [K04371; EC 2.7.11.24]
  MAPK3 (130045948): mitogen-activated protein kinase 3 isoform X1 [K04371; EC 2.7.11.24]
  ATF4 (130044847): cyclic AMP-dependent transcription factor ATF-4 [K04374]
  130029695: ras-related C3 botulinum toxin substrate 1-like [K04392]
  RAC1 (130036647): (RefSeq) ras-related C3 botulinum toxin substrate 1 [K04392]
  130031678: cell division control protein 42 homolog [K04393]
  CDC42 (130031683): (RefSeq) cell division control protein 42 homolog isoform X1 [K04393]
  CASP8 (130021070): (RefSeq) caspase-8 [K04398; EC 3.4.22.61]
  MAPKAPK2 (130028234): (RefSeq) MAP kinase-activated protein kinase 2 [K04443; EC 2.7.11.1]
  JUN (130031088): transcription factor AP-1 [K04448]
  ATF2 (130019652): cyclic AMP-dependent transcription factor ATF-2 [K04450]
  TP53 (130024222): tumor protein p53 [K04451]
  NFKB2 (130029906): nuclear factor of kappa light polypeptide gene enhancer in B-cells 2 [K04469]
  CREBBP (130042782): (RefSeq) CREB-binding protein isoform X1 [K04498; EC 2.3.1.48]
  EP300 (130044883): (RefSeq) histone acetyltransferase p300 [K04498; EC 2.3.1.48]
  CCND1 (130039843): G1/S-specific cyclin-D1 [K04503]
  RHOA (130037246): (RefSeq) transforming protein RhoA [K04513]
  RBL1 (130030444): retinoblastoma-like protein 1 [K04681]
  130026456: cyclin-dependent kinase inhibitor 2B [K04685]
  STAT3 (130035353): signal transducer and activator of transcription 3 [K04692]
  IRF9 (130041562): interferon regulatory factor 9 [K04693]
  NFKBIA (130041473): (RefSeq) NF-kappa-B inhibitor alpha [K04734]
  RELA (130040016): transcription factor p65 [K04735]
  IL6ST (130021338): interleukin 6 signal transducer [K05060]
  IRF3 (130043912): (RefSeq) interferon regulatory factor 3 isoform X1 [K05411]
  ACTN1 (130042024): (RefSeq) alpha-actinin-1 isoform X1 [K05699]
  ACTN4 (130043766): (RefSeq) alpha-actinin-4 isoform X1 [K05699]
  SRC (130030056): (RefSeq) proto-oncogene tyrosine-protein kinase Src isoform X1 [K05704; EC 2.7.10.2]
  PXN (130039147): paxillin [K05760]
  SCIN (130027574): gelsolin [K05768]
  GSN (130045679): gelsolin [K05768]
  LYN (130016671): (RefSeq) tyrosine-protein kinase Lyn isoform X1 [K05854; EC 2.7.10.2]
  SYK (130035664): (RefSeq) tyrosine-protein kinase SYK [K05855; EC 2.7.10.2]
  CREB1 (130020896): cyclic AMP-responsive element-binding protein 1 isoform X1 [K05870]
  RBPJL (130030432): recombining binding protein suppressor of hairless [K06053]
  RBPJ (130033957): recombining binding protein suppressor of hairless [K06053]
  KAT2A (130035335): (RefSeq) histone acetyltransferase KAT2A [K06062; EC 2.3.1.48]
  KAT2B (130037464): (RefSeq) histone acetyltransferase KAT2B [K06062; EC 2.3.1.48]
  HDAC1 (130031893): histone deacetylase 1 [K06067; EC 3.5.1.98]
  HDAC2 (130033392): histone deacetylase 2 [K06067; EC 3.5.1.98]
  RB1 (130019128): retinoblastoma-associated protein [K06618]
  130026434: cyclin-dependent kinase inhibitor 2A [K06621]
  CDKN1B (130026343): cyclin-dependent kinase inhibitor 1B [K06624]
  CDKN1A (130044692): cyclin-dependent kinase inhibitor 1A [K06625]
  CCNE2 (130020301): G1/S-specific cyclin-E1 [K06626]
  CCNE1 (130043764): G1/S-specific cyclin-E1 [K06626]
  CCNA1 (130019286): cyclin-A [K06627]
  CCNA2 (130042337): cyclin-A [K06627]
  YWHAE (130035583): 14-3-3 protein epsilon [K06630]
  MDM2 (130038955): (RefSeq) E3 ubiquitin-protein ligase Mdm2 isoform X1 [K06643; EC 2.3.2.27]
  MAD1L1 (130036598): mitotic spindle assembly checkpoint protein MAD1 [K06679]
  130035214: patr class I histocompatibility antigen, A-2 alpha chain-like isoform X1 [K06751]
  130036101: HLA class I histocompatibility antigen, B alpha chain-like [K06751]
  IKBKG (130017945): inhibitor of nuclear factor kappa-B kinase subunit gamma [K07210]
  KRAS (130042439): GTPase KRas isoform X1 [K07827]
  NRAS (130015763): GTPase NRas [K07828]
  RASA2 (130030030): Ras GTPase-activating protein 2 [K08053]
  HPN (130043977): (RefSeq) serine protease hepsin [K08665; EC 3.4.21.106]
  CREB5 (130027313): cyclic AMP-responsive element-binding protein 5 isoform X1 [K09047]
  CREB3 (130026323): cyclic AMP-responsive element-binding protein 3 [K09048]
  CREB3L3 (130028912): cyclic AMP-responsive element-binding protein 3-like protein 3 isoform X1 [K09048]
  CREB3L4 (130031452): cyclic AMP-responsive element-binding protein 3-like protein 4 [K09048]
  CREB3L2 (130032444): cyclic AMP-responsive element-binding protein 3-like protein 2 isoform X1 [K09048]
  CREB3L1 (130038985): cyclic AMP-responsive element-binding protein 3-like protein 1 [K09048]
  ATF6B (130035331): cyclic AMP-dependent transcription factor ATF-6 beta [K09049]
  REL (130037250): c-Rel proto-oncogene protein [K09254]
  IRF7 (130039725): interferon regulatory factor 7 [K09447]
  DNAJA3 (130042796): DnaJ homolog subfamily A member 3 [K09504]
  PMAIP1 (130016291): phorbol-12-myristate-13-acetate-induced protein 1 [K10131]
  CCND2 (130018333): G1/S-specific cyclin-D2 [K10151]
  CCND3 (130034793): G1/S-specific cyclin-D3 [K10152]
  UBE3A (130033116): (RefSeq) ubiquitin-protein ligase E3A isoform X1 [K10587; EC 2.3.2.26]
  DDB1 (130040039): DNA damage-binding protein 1 [K10610]
  UBR4 (130031399): (RefSeq) E3 ubiquitin-protein ligase UBR4 isoform X1 [K10691; EC 2.3.2.27]
  JAK1 (130031053): (RefSeq) tyrosine-protein kinase JAK1 [K11217; EC 2.7.10.2]
  JAK3 (130028927): (RefSeq) tyrosine-protein kinase JAK3 [K11218; EC 2.7.10.2]
  130035201: signal transducer and activator of transcription 5A [K11223]
  STAT5B (130035382): signal transducer and activator of transcription 5B [K11224]
  130021538: histone H2B [K11252]
  130021539: histone H2B [K11252]
  130021701: histone H2B [K11252]
  130028400: histone H2B [K11252]
  130030012: histone H2B [K11252]
  130034139: histone H2B [K11252]
  130038388: histone H2B [K11252]
  130040251: histone H2B [K11252]
  130040252: histone H2B [K11252]
  130040280: histone H2B [K11252]
  130040281: histone H2B [K11252]
  130040282: histone H2B [K11252]
  130040283: histone H2B [K11252]
  130040284: histone H2B [K11252]
  130040285: histone H2B [K11252]
  130040310: histone H2B [K11252]
  130040311: histone H2B [K11252]
  130040312: histone H2B [K11252]
  130040313: histone H2B [K11252]
  130040314: histone H2B [K11252]
  130040319: histone H2B [K11252]
  130040328: histone H2B [K11252]
  130040329: histone H2B [K11252]
  130040148: histone H4 [K11254]
  130040286: histone H4 [K11254]
  130040287: histone H4 [K11254]
  130040288: histone H4 [K11254]
  130040290: histone H4 [K11254]
  130040315: histone H4 [K11254]
  130040316: histone H4 [K11254]
  HDAC3 (130032807): histone deacetylase 3 [K11404; EC 3.5.1.98]
  HDAC8 (130038161): histone deacetylase 8 [K11405; EC 3.5.1.98]
  HDAC4 (130017606): histone deacetylase 4 isoform X1 [K11406; EC 3.5.1.98]
  HDAC5 (130035119): histone deacetylase 5 isoform X1 [K11406; EC 3.5.1.98]
  HDAC6 (130036732): histone deacetylase 6 isoform X1 [K11407; EC 3.5.1.98]
  HDAC7 (130027169): histone deacetylase 7 [K11408; EC 3.5.1.98]
  HDAC9 (130027358): histone deacetylase 9 isoform X1 [K11409; EC 3.5.1.98]
  HDAC11 (130037797): histone deacetylase 11 [K11418; EC 3.5.1.98]
  DDX3X (130039430): (RefSeq) ATP-dependent RNA helicase DDX3X isoform X1 [K11594; EC 5.6.2.7]
  USP7 (130016686): (RefSeq) ubiquitin carboxyl-terminal hydrolase 7 [K11838; EC 3.4.19.12]
  DLG1 (130030051): disks large protein 1 [K12076]
  130036685: disks large protein 1 [K12076]
  EGR2 (130017218): early growth response protein 2 [K12496]
  EGR3 (130028262): early growth response protein 3 [K12497]
  HNRNPK (130031194): heterogeneous nuclear ribonucleoprotein K [K12886]
  BAK1 (130040408): Bcl-2 homologous antagonist/killer [K14021]
  VDAC3 (130026200): voltage-dependent anion channel protein 3 [K15041]
  130043510: voltage-dependent anion channel protein 3 [K15041]
  VAC14 (130044340): vacuole morphology and inheritance protein 14 [K15305]
  130030042: nuclear body protein Sp100 [K15413]
  SND1 (130027547): staphylococcal nuclease domain-containing protein 1 [K15979]
  SCRIB (130033361): protein scribble [K16175]
  130019026: interferon-induced, double-stranded RNA-activated protein kinase-like [K16195; EC 2.7.11.1]
  130034140: interferon-induced, double-stranded RNA-activated protein kinase-like [K16195; EC 2.7.11.1]
  130035508: interferon-induced, double-stranded RNA-activated protein kinase-like [K16195; EC 2.7.11.1]
  130035805: interferon-induced, double-stranded RNA-activated protein kinase-like [K16195; EC 2.7.11.1]
  YWHAZ (130016345): 14-3-3 protein beta/theta/zeta [K16197]
  YWHAB (130030525): 14-3-3 protein beta/theta/zeta [K16197]
  YWHAQ (130035241): 14-3-3 protein beta/theta/zeta [K16197]
  130040361: 14-3-3 protein beta/theta/zeta [K16197]
  YWHAG (130017511): 14-3-3 protein gamma/eta [K16198]
  YWHAH (130025707): 14-3-3 protein gamma/eta [K16198]
  RBL2 (130043499): retinoblastoma-like protein 2 [K16332]

This pathway is Viral carcinogenesis - Sorex fumeus (smoky shrew).
KEGG pathway sfum05203
Class: Human Diseases > Cancer: overview
